L-histidine biosynthesis in Lwoffella lincolnii

Class: Amino-acid biosynthesis. Proteins placed by automatic annotation (unreviewed entries).

Sub-pathway: L-histidine from 5-phospho-alpha-D-ribose 1-diphosphate
Step 1 of 9: ATP phosphoribosyltransferase (EC 2.4.2.17). Genes: hisG (B0682_07265, A0A1T0CCW6)
  1-(5-phospho-beta-D-ribosyl)-ATP + diphosphate = 5-phospho-alpha-D-ribose 1-diphosphate + ATP [RHEA:18473]
Step 3 of 9: phosphoribosyl-AMP cyclohydrolase (EC 3.5.4.19); phosphoribosyl-ATP diphosphatase (EC 3.6.1.31). Genes: hisI (B0682_06930, A0A1T0CDH8)
  1-(5-phospho-beta-D-ribosyl)-5'-AMP + H2O = 1-(5-phospho-beta-D-ribosyl)-5-[(5-phospho-beta-D-ribosylamino)methylideneamino]imidazole-4-carboxamide [RHEA:20049]
  1-(5-phospho-beta-D-ribosyl)-ATP + H2O = 1-(5-phospho-beta-D-ribosyl)-5'-AMP + diphosphate + H(+) [RHEA:22828]
Step 4 of 9: 1-(5-phosphoribosyl)-5-[(5-phosphoribosylamino)methylideneamino]imidazole-4-carboxamide isomerase (EC 5.3.1.16). Genes: hisA (B0682_01725, A0A1T0CJN9)
  1-(5-phospho-beta-D-ribosyl)-5-[(5-phospho-beta-D-ribosylamino)methylideneamino]imidazole-4-carboxamide = 5-[(5-phospho-1-deoxy-D-ribulos-1-ylimino)methylamino]-1-(5-phospho-beta-D-ribosyl)imidazole-4-carboxamide [RHEA:15469]
Step 5 of 9: imidazole glycerol-phosphate synthase (EC 4.3.2.10). Genes: hisF (B0682_06785, A0A1T0CDY4)
  5-[(5-phospho-1-deoxy-D-ribulos-1-ylimino)methylamino]-1-(5-phospho-beta-D-ribosyl)imidazole-4-carboxamide + L-glutamine = D-erythro-1-(imidazol-4-yl)glycerol 3-phosphate + 5-amino-1-(5-phospho-beta-D-ribosyl)imidazole-4-carboxamide + L-glutamate + H(+) [RHEA:24793]
Step 5 of 9: imidazole glycerol-phosphate synthase (EC 4.3.2.10); glutaminase (EC 3.5.1.2). Genes: hisH (B0682_01845, A0A1T0CJL0)
  5-[(5-phospho-1-deoxy-D-ribulos-1-ylimino)methylamino]-1-(5-phospho-beta-D-ribosyl)imidazole-4-carboxamide + L-glutamine = D-erythro-1-(imidazol-4-yl)glycerol 3-phosphate + 5-amino-1-(5-phospho-beta-D-ribosyl)imidazole-4-carboxamide + L-glutamate + H(+) [RHEA:24793]
  L-glutamine + H2O = L-glutamate + NH4(+) [RHEA:15889]
Step 6 of 9: imidazoleglycerol-phosphate dehydratase (EC 4.2.1.19). Genes: hisB (B0682_01840, A0A1T0CK64)
  D-erythro-1-(imidazol-4-yl)glycerol 3-phosphate = 3-(imidazol-4-yl)-2-oxopropyl phosphate + H2O [RHEA:11040]
Step 7 of 9: histidinol-phosphate transaminase (EC 2.6.1.9). Genes: hisC (B0682_09025, A0A1T0CAS1)
  L-histidinol phosphate + 2-oxoglutarate = 3-(imidazol-4-yl)-2-oxopropyl phosphate + L-glutamate [RHEA:23744]
Step 9 of 9: histidinol dehydrogenase (EC 1.1.1.23). Genes: hisD (B0682_06315, A0A1T0CEL6)
  L-histidinol + 2 NAD(+) + H2O = L-histidine + 2 NADH + 3 H(+) [RHEA:20641]

Not placed at a step:
Other members. Genes: hisZ (B0682_04400, A0A1T0CI82)
